Amino sugar and nucleotide sugar metabolism - Mycoplasmopsis citelli
KEGG pathway mcit00520
Organism: Mycoplasmopsis citelli (Prokaryotes > Bacteria > Mycoplasmatota > Mycoplasmopsis)
Genes are placed on KEGG's reference pathway by orthology. The organism may not use every step.
Only part of this genome's gene assignments is listed here.
Class: Metabolism > Glycan biosynthesis and metabolism

Reactions
alpha-D-Glucose => alpha-D-Glucose 6-phosphate. ATP + alpha-D-Glucose <=> ADP + alpha-D-Glucose 6-phosphate (R01786, EC 2.7.1.2). Catalysed by glucokinase: glcK (NCTC10181_00441).
D-Fructose 6-phosphate <=> D-Mannose 6-phosphate. D-Mannose 6-phosphate <=> D-Fructose 6-phosphate (R00772, EC 5.3.1.8). Catalysed by mannose-6-phosphate isomerase: gmuF (NCTC10181_00933).
D-Glucose => alpha-D-Glucose 6-phosphate. Protein N(pi)-phospho-L-histidine + D-Glucose <=> Protein histidine + alpha-D-Glucose 6-phosphate (R02738, EC 2.7.1.199). Catalysed by glucose PTS system EIICBA or EIICB component: ptsG (NCTC10181_00242).
